Selenocysteinyl-tRNA(Sec) biosynthesis in Buchnera aphidicola (Therioaphis trifolii)

Class: Aminoacyl-tRNA biosynthesis. Proteins placed by automatic annotation (unreviewed entries).

Sub-pathway: L-seryl-tRNA(Sec) from L-serine and tRNA(Sec)
Step 1 of 1: serine--tRNA ligase (EC 6.1.1.11). Genes: serS (D9V81_01095, A0A4D6YDR7)
  tRNA(Ser) + L-serine + ATP = L-seryl-tRNA(Ser) + AMP + diphosphate + H(+) [RHEA:12292]
  tRNA(Sec) + L-serine + ATP = L-seryl-tRNA(Sec) + AMP + diphosphate + H(+) [RHEA:42580]
